Organism: Pterocles burchelli. Proteins placed by automatic annotation (unreviewed entries).

Sub-pathway: L-asparagine from L-aspartate (L-Gln route)
Step 1 of 1: asparagine synthase (glutamine-hydrolyzing) (EC 6.3.5.4). Genes: Asns (PTEBUR_R10084, A0A7K5Z3R9)
  L-aspartate + L-glutamine + ATP + H2O = L-asparagine + L-glutamate + AMP + diphosphate + H(+) [RHEA:12228]

Pathway: L-asparagine biosynthesis (amino-acid biosynthesis) in Pterocles burchelli.
